Pyruvate fermentation to lactate in Staphylococcus aureus

Class: Fermentation. Proteins placed by automatic annotation (unreviewed entries).

Sub-pathway: (S)-lactate from pyruvate
Step 1 of 1: L-lactate dehydrogenase (EC 1.1.1.27). Genes: lctE (AS572_06745, H6UH59)
  (S)-lactate + NAD(+) = pyruvate + NADH + H(+) [RHEA:23444]
